GMP biosynthesis in Paraflavitalea soli

Class: Purine metabolism. Proteins placed by automatic annotation (unreviewed entries).

Sub-pathway: GMP from XMP (L-Gln route)
Step 1 of 1: GMP synthase (glutamine-hydrolyzing) (EC 6.3.5.2). Genes: guaA (D3H65_18080, A0A3B7MMN2)
  XMP + L-glutamine + ATP + H2O = GMP + L-glutamate + AMP + diphosphate + 2 H(+) [RHEA:11680]
